Organism: Ectocarpus siliculosus. Proteins placed by automatic annotation (unreviewed entries).

Sub-pathway: succinate from succinyl-CoA (ligase route)
Step 1 of 1: succinate--CoA ligase (ADP-forming) (EC 6.2.1.5). Genes: SUCA (Esi_0127_0017, D7FJ40), Esi_0040_0041 (D7G0B9)
  succinate + ATP + CoA = succinyl-CoA + ADP + phosphate [RHEA:17661]

Sub-pathway: fumarate from succinate (eukaryal route)
Step 1 of 1: succinate dehydrogenase (EC 1.3.5.1). Genes: SDH2 (Esi_0305_0004, D7FWF5)
  a quinone + succinate = fumarate + a quinol [RHEA:40523]

Pathway: tricarboxylic acid cycle (carbohydrate metabolism) in Ectocarpus siliculosus.
